A KEGG organism pathway
Organism: Shewanella sediminis (Prokaryotes > Bacteria > other Gammaproteobacteria > Shewanella)
Genes are placed on KEGG's reference pathway by orthology. The organism may not use every step.

## Reaction sequence 1
(1) Acetyl-CoA <=> Acetyl phosphate. Acetyl-CoA + Orthophosphate <=> CoA + Acetyl phosphate (R00230, EC 2.3.1.8). Catalysed by phosphate acetyltransferase: Ssed_1704, Ssed_3540.
(2) Acetyl phosphate <=> Acetate. ATP + Acetate <=> ADP + Acetyl phosphate (R00315, EC 2.7.2.1). Catalysed by acetate kinase: Ssed_1705, Ssed_3539.

## Reaction sequence 2 (genes listed for only part of it)
(1) Acetyl-CoA => Pyruvate. 2 Reduced ferredoxin + Acetyl-CoA + CO2 + 2 H+ <=> 2 Oxidized ferredoxin + Pyruvate + CoA (R01196, EC 1.2.7.1, 1.2.7.11). Catalysed by 2-oxoglutarate/2-oxoacid ferredoxin oxidoreductase subunit alpha: Ssed_1068; 2-oxoglutarate/2-oxoacid ferredoxin oxidoreductase subunit beta: Ssed_1069; pyruvate-ferredoxin/flavodoxin oxidoreductase: Ssed_2273. Alternatively: Pyruvate + CoA + Oxidized flavodoxin <=> Acetyl-CoA + CO2 + Reduced flavodoxin (R10866, EC 1.2.8.1). Catalysed by pyruvate-ferredoxin/flavodoxin oxidoreductase: Ssed_2273.
(2) Pyruvate => Phosphoenolpyruvate. ATP + Pyruvate + H2O <=> AMP + Phosphoenolpyruvate + Orthophosphate (R00199, EC 2.7.9.2). Catalysed by pyruvate, water dikinase: Ssed_1871.
(3) Phosphoenolpyruvate => Oxaloacetate. Orthophosphate + Oxaloacetate <=> H2O + Phosphoenolpyruvate + CO2 (R00345, EC 4.1.1.31). Catalysed by phosphoenolpyruvate carboxylase: Ssed_4278.
(4) Oxaloacetate => (S)-Malate. (S)-Malate + NAD+ <=> Oxaloacetate + NADH + H+ (R00342, EC 1.1.1.37). Catalysed by malate dehydrogenase: Ssed_0952.
(5) (S)-Malate <=> Fumarate. (S)-Malate <=> Fumarate + H2O (R01082, EC 4.2.1.2). Catalysed by fumarate hydratase, class I: Ssed_2358; fumarate hydratase, class II: Ssed_0703.
(6) Fumarate <=> Succinate. Quinone + Succinate <=> Hydroquinone + Fumarate (R02164, EC 1.3.5.1). Catalysed by succinate dehydrogenase flavoprotein subunit: Ssed_4114; succinate dehydrogenase flavoprotein subunit: Ssed_2816; succinate dehydrogenase iron-sulfur subunit: Ssed_2815; succinate dehydrogenase cytochrome b subunit: Ssed_2818; succinate dehydrogenase membrane anchor subunit: Ssed_2817; succinate dehydrogenase iron-sulfur subunit: Ssed_4113; succinate dehydrogenase subunit C: Ssed_4115, Ssed_4116.
(7) Succinate => Succinyl-CoA. ATP + Succinate + CoA <=> ADP + Orthophosphate + Succinyl-CoA (R00405, EC 6.2.1.5). Catalysed by succinyl-CoA synthetase alpha subunit: Ssed_2811; succinyl-CoA synthetase beta subunit: Ssed_2812.
(8) Succinyl-CoA => 2-Oxoglutarate. 2 Reduced ferredoxin + Succinyl-CoA + CO2 + 2 H+ <=> 2 Oxidized ferredoxin + 2-Oxoglutarate + CoA (R01197, EC 1.2.7.11, 1.2.7.3). Catalysed by 2-oxoglutarate/2-oxoacid ferredoxin oxidoreductase subunit alpha: Ssed_1068; 2-oxoglutarate/2-oxoacid ferredoxin oxidoreductase subunit beta: Ssed_1069.
(9) 2-Oxoglutarate => Isocitrate. Isocitrate + NADP+ <=> 2-Oxoglutarate + CO2 + NADPH + H+ (R00267, EC 1.1.1.42). Catalysed by isocitrate dehydrogenase: Ssed_1883.
(10) Isocitrate => cis-Aconitate. Isocitrate <=> cis-Aconitate + H2O (R01900, EC 4.2.1.3). Catalysed by aconitate hydratase 2 / 2-methylisocitrate dehydratase: Ssed_0438.
(11) cis-Aconitate => Citrate. Citrate <=> cis-Aconitate + H2O (R01325, EC 4.2.1.3). Catalysed by aconitate hydratase 2 / 2-methylisocitrate dehydratase: Ssed_0438.
(12) Citrate => (3S)-Citryl-CoA. Reaction R01322. No gene is listed for this step.
(13) (3S)-Citryl-CoA => Oxaloacetate + Acetyl-CoA. Reaction R00354. No gene is listed for this step.

## Further reactions
  Acetyl-CoA => Malonyl-CoA. ATP + Acetyl-CoA + HCO3- <=> ADP + Orthophosphate + Malonyl-CoA (R00742, EC 6.4.1.2). Catalysed by acetyl-CoA carboxylase, biotin carboxylase subunit: Ssed_4090; acetyl-CoA carboxylase biotin carboxyl carrier protein: Ssed_4089.
  Acetoacetyl-CoA => Acetyl-CoA. 2 Acetyl-CoA <=> CoA + Acetoacetyl-CoA (R00238, EC 2.3.1.9). Catalysed by acetyl-CoA C-acetyltransferase: Ssed_1473, Ssed_3533.
  Formate + Tetrahydrofolate => 10-Formyltetrahydrofolate. Tetrahydrofolate + Formate + ATP <=> ADP + Orthophosphate + 10-Formyltetrahydrofolate (R00943, EC 6.3.4.3). Catalysed by formate--tetrahydrofolate ligase: Ssed_0612.
  10-Formyltetrahydrofolate => 5,10-Methenyltetrahydrofolate. 5,10-Methenyltetrahydrofolate + H2O <=> 10-Formyltetrahydrofolate + H+ (R01655, EC 3.5.4.9). Catalysed by methylenetetrahydrofolate dehydrogenase (NADP+) / methenyltetrahydrofolate cyclohydrolase: Ssed_1539.
  5,10-Methenyltetrahydrofolate => 5,10-Methylenetetrahydrofolate. 5,10-Methylenetetrahydrofolate + NADP+ <=> 5,10-Methenyltetrahydrofolate + NADPH (R01220, EC 1.5.1.5). Catalysed by methylenetetrahydrofolate dehydrogenase (NADP+) / methenyltetrahydrofolate cyclohydrolase: Ssed_1539.
  5,10-Methylenetetrahydrofolate => 5-Methyltetrahydrofolate. 5-Methyltetrahydrofolate + NAD+ <=> 5,10-Methylenetetrahydrofolate + NADH + H+ (R07168, EC 1.5.1.54). Catalysed by methylenetetrahydrofolate reductase (NADH): Ssed_4039.
  Fumarate <=> Succinate. Succinate + 2 Ferricytochrome c <=> Fumarate + 2 Ferrocytochrome c (R13137, EC 1.3.2.4). Catalysed by fumarate reductase (cytochrome): Ssed_3877.
  Acetate => Acetyl-CoA. ATP + Acetate + CoA <=> AMP + Diphosphate + Acetyl-CoA (R00235, EC 6.2.1.1). Catalysed by acetyl-CoA synthetase: Ssed_1863, Ssed_2174.

## Compounds on the reference map, across all species
CO2; Pyruvate; Acetyl-CoA; 2-Oxoglutarate; Acetate; Oxaloacetate; Succinate; Glyoxylate; Formate; Phosphoenolpyruvate; Malonyl-CoA; Succinyl-CoA; Propanoyl-CoA; Tetrahydrofolate; Fumarate; 5,10-Methylenetetrahydrofolate; (S)-Malate; Citrate; 3-Oxopropanoate; Acetyl phosphate; Succinate semialdehyde; 10-Formyltetrahydrofolate; CO; HCO3-; Isocitrate; Acetoacetyl-CoA; cis-Aconitate; 5-Methyltetrahydrofolate; 5,10-Methenyltetrahydrofolate; (3S)-Citryl-CoA; (S)-Methylmalonyl-CoA; Crotonoyl-CoA; Propenoyl-CoA; 4-Hydroxybutanoic acid; (3S)-Citramalyl-CoA; 3-Hydroxypropanoate; (S)-3-Hydroxybutanoyl-CoA; (R)-Methylmalonyl-CoA; L-Malyl-CoA; 3-Hydroxypropionyl-CoA; L-erythro-3-Methylmalyl-CoA; 2-Methylfumaryl-CoA; 4-Hydroxybutyryl-CoA; 3-Methylfumaryl-CoA

This pathway is Carbon fixation pathways in prokaryotes - Shewanella sediminis.
KEGG pathway sse00720
Class: Metabolism > Energy metabolism

Carbon fixation is an important pathway for autotrophs living in various environments. Plants and cyanobacteria fix CO2 as organic compounds using solar energy mainly by the reductive pentose phosphate cycle (also called Calvin cycle, Calvin-Benson cycle, or Calvin-Benson-Bassham cycle). There are, at least, five additional carbon fixation pathways known to exist in autotrophic bacteria and archaea, which differ in reducing compounds, energy source, and oxygen sensitivity of enzymes. (i) The reductive citric acid cycle (Arnon-Buchanan cycle) is found in microaerophiles and anaerobes, such as green sulfur bacteria. In one complete turn of this cycle, four molecules of CO2 are fixed by the enzymes that are sensitive to oxygen, resulting in the production of one molecule of oxaloacetate, which is itself an intermediate of the cycle. (ii) The reductive acetyl-CoA pathway (Wood-Ljungdahl pathway) is found in strictly anaerobic bacteria and archaea (Proteobacteria, Planctomycetes, Spirochaetes, and Euryarchaeota), some of which are methane-forming. A bifunctional enzyme, carbon monoxide dehydrogenase/acetyl-CoA synthase, catalyzes the reactions from CO2 to CO and from CO2 to a methyl group, and then to generate acetyl-CoA. (iii) The 3-hydroxypropionate bicycle is found in some green non-sulphur bacteria of the family Chloroflexaceae. In one complete turn of this bicycle, three molecules of bicarbonate are converted into one molecule of pyruvate. In addition, this bicycle provides the secondary benefit of useful intermediates for biosynthesis: acetyl-CoA, glyoxylate, and succinyl-CoA. (iv) The hydroxypropionate-hydroxybutyrate cycle is found in aerobic Crenarchaeota, Acidianus, Metallosphaera, and Sulfolobales. Some of the intermediates and the carboxylation reactions are the same as in the 3-hydroxypropionate bicycle. One complete turn of this cycle generates two molecules of acetyl-CoA, one of which is reutilized in the the cycle and the other is removed for cell material biosynthesis. (v) The dicarboxylate-hydroxybutyrate cycle was named after its intermediates: succinate (a kind of dicarboxylate) and hydroxybutyrate. This cycle has been found only in Ignicoccus hospitals, a strictly anaerobic hyperthermophilic archaea. Recent genome study suggests that this cycle may exist in Desulfurococcales (to which Ignicoccus belongs) and Thermoproteales (a taxon close to the origin of archaea). The first half of the cycle, from acetyl-CoA to succinate-CoA, corresponds to the reductive citric acid cycle and the latter half of the cycle, from succinate-CoA to two molecules of acetyl-CoA, corresponds to the hydroxypropionate-hydroxybutyrate cycle.

## Modules complete in this genome
  Phosphate acetyltransferase-acetate kinase pathway, acetyl-CoA => acetate (M00579)

## Related pathways
  Carbon fixation by Calvin cycle
